Organism: Paraburkholderia fungorum. Proteins placed by automatic annotation (unreviewed entries).

Member: UDP-glucose 4-epimerase (EC 5.1.3.2). Genes: SAMN05443245_0949 (A0A1H1A0W2)
  UDP-alpha-D-glucose = UDP-alpha-D-galactose [RHEA:22168]

Pathway: galactose metabolism (carbohydrate metabolism) in Paraburkholderia fungorum.
